Organism: Homo sapiens

Components:
ZBTB39 (Zinc finger and BTB domain-containing protein 39, UniProt O15060)
FAM86B1 (Putative protein N-methyltransferase FAM86B1, UniProt Q8N7N1)
FAM86C1P (Putative protein FAM86C1P, UniProt Q9NVL1)

hu.MAP: huMAP3_07482.1
Evidence: machine learning method evidence used in automatic assertion (ECO:0008004)

Complex: Predicted complex FAM86B1-FAM86C1P-ZBTB39
Complex Portal accession: CPX-20417